Organism: Coffea canephora
Source: MapMan bin assignment (PLAZA 5.0)

Genes assigned to this bin (1):
- Cc02_g32570

MapMan bin: Solute transport > channels > mechanosensitive ion channel (Piezo)
Identifier: 24.3.17
Parent bin: Solute transport > channels
